Aminoacyl-tRNA biosynthesis - Penaeus vannamei (Pacific white shrimp)
KEGG pathway pvm00970
Organism: Penaeus vannamei (Pacific white shrimp) (Eukaryotes > Animals > other Arthropods > Crustaceans)
The steps and any description are KEGG's general ones. This genome's genes are matched to them by orthology.
Class: Genetic Information Processing > Translation

Reactions
- L-Tyrosine => L-Tyrosyl-tRNA(Tyr). ATP + L-Tyrosine + tRNA(Tyr) <=> AMP + Diphosphate + L-Tyrosyl-tRNA(Tyr) (R02918, EC 6.1.1.1). Catalysed by tyrosyl-tRNA synthetase: TyrRS (113802729), TyrRS-m (113818908).
- L-Alanine => L-Alanyl-tRNA. ATP + L-Alanine + tRNA(Ala) <=> AMP + Diphosphate + L-Alanyl-tRNA (R03038, EC 6.1.1.7). Catalysed by alanyl-tRNA synthetase: AlaRS (113801275), AlaRS-m (113823248).
- L-Arginine => L-Arginyl-tRNA(Arg). ATP + L-Arginine + tRNA(Arg) <=> AMP + Diphosphate + L-Arginyl-tRNA(Arg) (R03646, EC 6.1.1.19). Catalysed by arginyl-tRNA synthetase: 113817593, ArgRS (113823745), 138860848.
- L-Asparagine => L-Asparaginyl-tRNA(Asn). ATP + L-Asparagine + tRNA(Asn) <=> AMP + Diphosphate + L-Asparaginyl-tRNA(Asn) (R03648, EC 6.1.1.22). Catalysed by asparaginyl-tRNA synthetase: AsnRS-m (113807852), AsnRS (113817116).
- L-Asparaginyl-tRNA(Asn) => L-Aspartyl-tRNA(Asn). L-Asparaginyl-tRNA(Asn) + L-Glutamate + Orthophosphate + ADP <=> L-Aspartyl-tRNA(Asn) + L-Glutamine + ATP + H2O (R04212, EC 6.3.5.6). Catalysed by aspartyl-tRNA(Asn)/glutamyl-tRNA(Gln) amidotransferase subunit A: GatA (113829726); aspartyl-tRNA(Asn)/glutamyl-tRNA(Gln) amidotransferase subunit B: 113803563, 138862014; aspartyl-tRNA(Asn)/glutamyl-tRNA(Gln) amidotransferase subunit C: GatC (113802608).
- L-Cysteine => L-Cysteinyl-tRNA(Cys). ATP + L-Cysteine + tRNA(Cys) <=> AMP + Diphosphate + L-Cysteinyl-tRNA(Cys) (R03650, EC 6.1.1.16). Catalysed by cysteinyl-tRNA synthetase: CysRS-m (113812943), CysRS (113817415).
- L-Glutamine => Glutaminyl-tRNA. ATP + L-Glutamine + tRNA(Gln) <=> AMP + Diphosphate + Glutaminyl-tRNA (R03652, EC 6.1.1.18). Catalysed by glutaminyl-tRNA synthetase: 113813351, GlnRS (113826749).
- Glutaminyl-tRNA => L-Glutamyl-tRNA(Gln). Glutaminyl-tRNA + L-Glutamate + Orthophosphate + ADP <=> L-Glutamyl-tRNA(Gln) + L-Glutamine + ATP + H2O (R03905, EC 6.3.5.7). Catalysed by aspartyl-tRNA(Asn)/glutamyl-tRNA(Gln) amidotransferase subunit A: GatA; aspartyl-tRNA(Asn)/glutamyl-tRNA(Gln) amidotransferase subunit B: 113803563, 138862014; aspartyl-tRNA(Asn)/glutamyl-tRNA(Gln) amidotransferase subunit C: GatC.
- L-Histidine => L-Histidyl-tRNA(His). ATP + L-Histidine + tRNA(His) <=> AMP + Diphosphate + L-Histidyl-tRNA(His) (R03655, EC 6.1.1.21). Catalysed by histidyl-tRNA synthetase: HisRS (113815938).
- L-Isoleucine => L-Isoleucyl-tRNA(Ile). ATP + L-Isoleucine + tRNA(Ile) <=> AMP + Diphosphate + L-Isoleucyl-tRNA(Ile) (R03656, EC 6.1.1.5). Catalysed by isoleucyl-tRNA synthetase: IleRS-m (113803268), IleRS (113823854).
- L-Leucine => L-Leucyl-tRNA. ATP + L-Leucine + tRNA(Leu) <=> AMP + Diphosphate + L-Leucyl-tRNA (R03657, EC 6.1.1.4). Catalysed by leucyl-tRNA synthetase: LeuRS (113804007), LeuRS-m (113828123).
- L-Lysine => L-Lysyl-tRNA. ATP + L-Lysine + tRNA(Lys) <=> AMP + Diphosphate + L-Lysyl-tRNA (R03658, EC 6.1.1.6). Catalysed by lysyl-tRNA synthetase, class II: LysRS (113821590).
- L-Methionine => L-Methionyl-tRNA. ATP + L-Methionine + tRNA(Met) <=> AMP + Diphosphate + L-Methionyl-tRNA (R03659, EC 6.1.1.10). Catalysed by methionyl-tRNA synthetase: MetRS-m (113820000), MetRS (113822264).
- L-Methionyl-tRNA + 10-Formyltetrahydrofolate <=> Tetrahydrofolate + N-Formylmethionyl-tRNA (R03940, EC 2.1.2.9). Catalysed by methionyl-tRNA formyltransferase: 113823858.
- L-Phenylalanine => L-Phenylalanyl-tRNA(Phe). ATP + L-Phenylalanine + tRNA(Phe) <=> AMP + Diphosphate + L-Phenylalanyl-tRNA(Phe) (R03660, EC 6.1.1.20). Catalysed by phenylalanyl-tRNA synthetase alpha chain: PheRS-m (113803903), 113829609; phenylalanyl-tRNA synthetase beta chain: beta-PheRS (113810216).
- L-Proline => L-Prolyl-tRNA(Pro). ATP + L-Proline + tRNA(Pro) <=> AMP + Diphosphate + L-Prolyl-tRNA(Pro) (R03661, EC 6.1.1.15). Catalysed by prolyl-tRNA synthetase: ProRS-m (113816503), 113826363; bifunctional glutamyl/prolyl-tRNA synthetase: GluProRS (113826345).
- L-Serine => L-Seryl-tRNA(Ser). ATP + L-Serine + tRNA(Ser) <=> AMP + Diphosphate + L-Seryl-tRNA(Ser) (R03662, EC 6.1.1.11). Catalysed by seryl-tRNA synthetase: SerRS-m (113801794), Slimp (113809154), SerRS (113829113).
- L-Threonine => L-Threonyl-tRNA(Thr). ATP + L-Threonine + tRNA(Thr) <=> AMP + Diphosphate + L-Threonyl-tRNA(Thr) (R03663, EC 6.1.1.3). Catalysed by threonyl-tRNA synthetase: ThrRS (113822492).
- L-Tryptophan => L-Tryptophanyl-tRNA(Trp). ATP + L-Tryptophan + tRNA(Trp) <=> AMP + Diphosphate + L-Tryptophanyl-tRNA(Trp) (R03664, EC 6.1.1.2). Catalysed by tryptophanyl-tRNA synthetase: TrpRS-m (113815882), TrpRS (138861479).
- L-Valine => L-Valyl-tRNA(Val). ATP + L-Valine + tRNA(Val) <=> AMP + Diphosphate + L-Valyl-tRNA(Val) (R03665, EC 6.1.1.9). Catalysed by valyl-tRNA synthetase: ValRS (113803774), 113808500.
- L-Aspartate => L-Aspartyl-tRNA(Asp). tRNA(Asp) + L-Aspartate + ATP <=> L-Aspartyl-tRNA(Asp) + Diphosphate + AMP (R05577, EC 6.1.1.12). Catalysed by aspartyl-tRNA synthetase: AspRS-m (113825690).
- L-Glutamate => L-Glutamyl-tRNA(Glu). tRNA(Glu) + L-Glutamate + ATP <=> L-Glutamyl-tRNA(Glu) + Diphosphate + AMP (R05578, EC 6.1.1.17). Catalysed by glutamyl-tRNA synthetase: GluRS-m (113803623); bifunctional glutamyl/prolyl-tRNA synthetase: GluProRS.
- L-Serine => L-Seryl-tRNA(Sec). ATP + L-Serine + tRNA(Sec) <=> AMP + Diphosphate + L-Seryl-tRNA(Sec) (R08218, EC 6.1.1.11). Catalysed by seryl-tRNA synthetase: SerRS-m, Slimp, SerRS.
- L-Seryl-tRNA(Sec) => O-Phosphoseryl-tRNA(Sec). L-Seryl-tRNA(Sec) + ATP <=> O-Phosphoseryl-tRNA(Sec) + ADP (R08223, EC 2.7.1.164). Catalysed by O-phosphoseryl-tRNA(Sec) kinase: Pstk (113828387).
- O-Phosphoseryl-tRNA(Sec) => L-Selenocysteinyl-tRNA(Sec). O-Phosphoseryl-tRNA(Sec) + Selenophosphoric acid + H2O <=> L-Selenocysteinyl-tRNA(Sec) + 2 Orthophosphate (R08224, EC 2.9.1.2). Catalysed by O-phospho-L-seryl-tRNASec:L-selenocysteinyl-tRNA synthase: SecS (113807133).

Other genes on the map
- KEG56_t11 (64987638): tRNA-Ala [K14218]
- KEG56_t12 (64987625): tRNA-Arg [K14219]
- KEG56_t02 (64987620): tRNA-Gln [K14223]
- KEG56_t01 (64987643): tRNA-Ile [K14227]
- KEG56_t21 (64987642): tRNA-Leu [K14228]
- KEG56_t03 (64987621): tRNA-Met [K14230]
- KEG56_t19 (64987630): tRNA-Pro [K14232]
- KEG56_t14 (64987627): tRNA-Ser [K14233]
- KEG56_t18 (64987640): tRNA-Thr [K14234]
- KEG56_t04 (64987634): tRNA-Trp [K14235]
- KEG56_t06 (64987623): tRNA-Tyr [K14236]
- KEG56_t22 (64987632): tRNA-Val [K14237]
